Organism: Streptococcus sinensis. Proteins placed by automatic annotation (unreviewed entries).

Member: glucosamine-1-phosphate N-acetyltransferase (EC 2.3.1.157); UDP-N-acetylglucosamine diphosphorylase (EC 2.7.7.23). Genes: glmU (SSIN_0409, A0A0A0DIX1)
  alpha-D-glucosamine 1-phosphate + acetyl-CoA = N-acetyl-alpha-D-glucosamine 1-phosphate + CoA + H(+) [RHEA:13725]
  N-acetyl-alpha-D-glucosamine 1-phosphate + UTP + H(+) = UDP-N-acetyl-alpha-D-glucosamine + diphosphate [RHEA:13509]

Pathway: LPS lipid A biosynthesis (bacterial outer membrane biogenesis) in Streptococcus sinensis.
